Organism: Arabidopsis thaliana
Source: MapMan bin assignment (MapMan store resource 532)

Subgroup 1 (8):
BBX18, BBX19, BBX21, bbx23, BZS1, LZF1, STH, STO

Subgroup 2 (22):
- AT1G07050 (CCT motif family protein)
- AT2G47890 (B-box type zinc finger protein with CCT domain-containing protein)
- AT5G14370 (CCT motif family protein)
- BBX10 (B-box type zinc finger protein with CCT domain-containing protein)
- BBX12 (B-box type zinc finger protein with CCT domain-containing protein)
- BBX13 (B-box type zinc finger protein with CCT domain-containing protein)
- BBX14 (B-box type zinc finger protein with CCT domain-containing protein)
- BBX15 (B-box type zinc finger protein with CCT domain-containing protein)
- BBX16 (B-box type zinc finger protein with CCT domain-containing protein)
- BBX17 (B-box type zinc finger protein with CCT domain-containing protein)
- BBX27 (B-box zinc finger family protein)
- BBX8 (B-box type zinc finger protein with CCT domain-containing protein)
- BBX9 (B-box type zinc finger protein with CCT domain-containing protein)
- CIA2 (chloroplast import apparatus 2)
- CIL (CCT motif family protein)
- CO (B-box type zinc finger protein with CCT domain-containing protein)
- COL1 (CONSTANS-like 1)
- COL2 (CONSTANS-like 2)
- COL3 (CONSTANS-like 3)
- COL4 (zinc finger CONSTANS-like protein)
- COL5 (CONSTANS-like 5)
- COL9 (CONSTANS-like 9)

GATA trancription families (30):
- AT4G16141 (GATA type zinc finger transcription factor family protein)
- BME3 (Plant-specific GATA-type zinc finger transcription factor family protein)
- CGA1 (cytokinin-responsive gata factor 1)
- GATA1 (GATA transcription factor 1)
- GATA10 (GATA transcription factor 10)
- GATA11 (GATA transcription factor 11)
- GATA12 (GATA transcription factor 12)
- GATA13 (GATA transcription factor 13)
- GATA14 (GATA transcription factor 14)
- GATA15 (GATA transcription factor 15)
- GATA16 (GATA transcription factor 16)
- GATA17 (GATA transcription factor 17)
- GATA19 (GATA transcription factor 19)
- GATA2 (GATA transcription factor 2)
- GATA20 (GATA transcription factor 20)
- GATA23 (GATA transcription factor 23)
- GATA26 (GATA transcription factor 26)
- GATA27 (GATA transcription factor 27)
- GATA29 (GATA transcription factor 29)
- GATA3 (GATA transcription factor 3)
- GATA4 (GATA transcription factor 4)
- GATA5 (GATA transcription factor 5)
- GATA6 (GATA transcription factor 6)
- GATA7 (GATA transcription factor 7)
- GATA9 (GATA transcription factor 9)
- GNC (GATA type zinc finger transcription factor family protein)
- MNP (GATA type zinc finger transcription factor family protein)
- ZIM (GATA-type zinc finger protein with TIFY domain-containing protein)
- ZML1 (ZIM-like 1)
- ZML2 (ZIM-LIKE 2)

Subgroup 4 (6):
YAB5, YAB3, YAB2, CRC, INO, AFO

Subgroup 5 (36):
AT1G21340, AT1G26790, AT1G28310, AT1G29160, AT1G47655, AT1G64620, AT1G69570, AT2G28510, AT2G28810, AT2G34140, AT3G52440, AT4G00940, AT4G24060, AT5G02460, AT5G65590, AT5G66940, ATDOF4.2, CDF1, CDF2, CDF3, DAG1, DAG2, DOF1, DOF2, DOF2.4,
DOF4.3, DOF4.4, DOF4.5, DOF4.7, DOF6, HCA2, OBP1, OBP2, OBP3, OBP4, TMO6

MapMan bin: RNA biosynthesis > transcriptional regulation > C2C2 transcription factor superfamily
Identifier: 15.5.1
Parent bin: RNA biosynthesis > transcriptional regulation
Child terms with annotated genes: RNA biosynthesis > transcriptional regulation > C2C2 transcription factor superfamily > transcription factor (BBX-DBB) (8); RNA biosynthesis > transcriptional regulation > C2C2 transcription factor superfamily > transcription factor (BBX-CO) (22); RNA biosynthesis > transcriptional regulation > C2C2 transcription factor superfamily > GATA trancription factor families (30); RNA biosynthesis > transcriptional regulation > C2C2 transcription factor superfamily > transcription factor (YABBY) (6); RNA biosynthesis > transcriptional regulation > C2C2 transcription factor superfamily > transcription factor (DOF) (36)
